Transport, Inner Membrane in Corynebacterium cystitidis DSM 20524
Subsystem of EMBL GEMs Corynebacterium cystitidis DSM 20524, a genome-scale metabolic model of Corynebacterium cystitidis DSM 20524. It holds 75 reactions and 32 genes.
The model file names no subsystems; reactions are grouped by the subsystem or pathway that their identifiers have in BiGG, VMH, KEGG or MetaCyc, so a group may be only a fragment of its pathway.

1. 2-Acyl-sn-glycero-3-phosphatidate (n-C16:0) transporter via facilitated diffusion (periplasm)
   2-hexadecanoyl-sn-glycerol 3-phosphate [periplasm] → 2-hexadecanoyl-sn-glycerol 3-phosphate [cytosol]

2. 2-Acyl-sn-glycero-3-phosphoethanolamine (n-C12:0) transporter via facilitated diffusion (periplasm)
   2-Acyl-sn-glycero-3-phosphoethanolamine (n-C12:0) [periplasm] → 2-Acyl-sn-glycero-3-phosphoethanolamine (n-C12:0) [cytosol]

3. 2-Acyl-sn-glycero-3-phosphoethanolamine (n-C14:0) transporter via facilitated diffusion (periplasm)
   2-Acyl-sn-glycero-3-phosphoethanolamine (n-C14:0) [periplasm] → 2-Acyl-sn-glycero-3-phosphoethanolamine (n-C14:0) [cytosol]

4. 2-Acyl-sn-glycero-3-phosphoethanolamine (n-C14:1) transporter via facilitated diffusion (periplasm)
   2-Acyl-sn-glycero-3-phosphoethanolamine (n-C14:1) [periplasm] → 2-Acyl-sn-glycero-3-phosphoethanolamine (n-C14:1) [cytosol]

5. 2-Acyl-sn-glycero-3-phosphoethanolamine (n-C16:0) transporter via facilitated diffusion (periplasm)
   2-Acyl-sn-glycero-3-phosphoethanolamine (n-C16:0) [periplasm] → 2-Acyl-sn-glycero-3-phosphoethanolamine (n-C16:0) [cytosol]

6. 2-Acyl-sn-glycero-3-phosphoethanolamine (n-C16:1) transporter via facilitated diffusion (periplasm)
   2-Acyl-sn-glycero-3-phosphoethanolamine (n-C16:1) [periplasm] → 2-Acyl-sn-glycero-3-phosphoethanolamine (n-C16:1) [cytosol]

7. 2-Acyl-sn-glycero-3-phosphoethanolamine (n-C18:0) transporter via facilitated diffusion (periplasm)
   2-Acyl-sn-glycero-3-phosphoethanolamine (n-C18:0) [periplasm] → 2-Acyl-sn-glycero-3-phosphoethanolamine (n-C18:0) [cytosol]

8. 2-Acyl-sn-glycero-3-phosphoethanolamine (n-C18:1) transporter via facilitated diffusion (periplasm)
   2-Acyl-sn-glycero-3-phosphoethanolamine (n-C18:1) [periplasm] → 2-Acyl-sn-glycero-3-phosphoethanolamine (n-C18:1) [cytosol]

9. 2-Acyl-sn-glycero-3-phosphoglycerol (n-C12:0) transporter via facilitated diffusion (periplasm)
   2-Acyl-sn-glycero-3-phosphoglycerol (n-C12:0) [periplasm] → 2-Acyl-sn-glycero-3-phosphoglycerol (n-C12:0) [cytosol]

10. 2-Acyl-sn-glycero-3-phosphoglycerol (n-C14:0) transporter via facilitated diffusion (periplasm)
   2-Acyl-sn-glycero-3-phosphoglycerol (n-C14:0) [periplasm] → 2-Acyl-sn-glycero-3-phosphoglycerol (n-C14:0) [cytosol]

11. 2-Acyl-sn-glycero-3-phosphoglycerol (n-C14:1) transporter via facilitated diffusion (periplasm)
   2-Acyl-sn-glycero-3-phosphoglycerol (n-C14:1) [periplasm] → 2-Acyl-sn-glycero-3-phosphoglycerol (n-C14:1) [cytosol]

12. 2-Acyl-sn-glycero-3-phosphoglycerol (n-C16:1) transporter via facilitated diffusion (periplasm)
   2-Acyl-sn-glycero-3-phosphoglycerol (n-C16:1) [periplasm] → 2-Acyl-sn-glycero-3-phosphoglycerol (n-C16:1) [cytosol]

13. 2-Acyl-sn-glycero-3-phosphoglycerol (n-C18:0) transporter via facilitated diffusion (periplasm)
   2-Acyl-sn-glycero-3-phosphoglycerol (n-C18:0) [periplasm] → 2-Acyl-sn-glycero-3-phosphoglycerol (n-C18:0) [cytosol]

14. 2-Acyl-sn-glycero-3-phosphoglycerol (n-C18:1) transporter via facilitated diffusion (periplasm)
   2-Acyl-sn-glycero-3-phosphoglycerol (n-C18:1) [periplasm] → 2-Acyl-sn-glycero-3-phosphoglycerol (n-C18:1) [cytosol]

15. 2DHGLCNkt tpp
   H+ [periplasm] + 2-Dehydro-D-gluconate [periplasm] → H+ [cytosol] + 2-Dehydro-D-gluconate [cytosol]

16. 4 hydroxyphenylacetate transport in via proton symport periplasm
   H+ [periplasm] + 4-Hydroxyphenylacetate [periplasm] → H+ [cytosol] + 4-Hydroxyphenylacetate [cytosol]
   Genes: WP_092258283.1 or WP_092260361.1

17. 4-hydroxy-L-threonine transport
   H+ [periplasm] + 4-Hydroxy-L-threonine [periplasm] ⇌ 4-Hydroxy-L-threonine [cytosol] + H+ [cytosol]

18. 4-aminobutyrate transport in via proton symport (periplasm)
   4-Aminobutanoate [periplasm] + H+ [periplasm] → 4-Aminobutanoate [cytosol] + H+ [cytosol]
   Genes: WP_092256922.1

19. Na+/Acetate symport (periplasm)
   Acetate [periplasm] + Sodium [periplasm] ⇌ Acetate [cytosol] + Sodium [cytosol]
   Genes: WP_092261032.1

20. D-alanyl-D-alanine (DalaDala) transport via ABC system (periplasm)
   ATP [cytosol] + H2O [cytosol] + D-Alanyl-D-alanine [periplasm] → ADP [cytosol] + D-Alanyl-D-alanine [cytosol] + H+ [cytosol] + Phosphate [cytosol]

21. L-arabinose transport via proton antiport (periplasm)
   L-Arabinose [cytosol] + H+ [periplasm] → H+ [cytosol] + L-Arabinose [periplasm]
   Genes: WP_092258931.1

22. L-arginine transport via ABC system (periplasm), EC 3.6.3.21
   ATP [cytosol] + H2O [cytosol] + L-Arginine [periplasm] → ADP [cytosol] + L-Arginine [cytosol] + H+ [cytosol] + Phosphate [cytosol]
   Genes: WP_092260059.1 and WP_092260061.1

23. Arginine/ornithine antiporter (periplasm)
   Ornithine [cytosol] + L-Arginine [periplasm] ⇌ L-Arginine [cytosol] + Ornithine [periplasm]
   Genes: WP_092258440.1

24. Benzoate transport in via proton symport (periplasm)
   H+ [periplasm] + Benzoate [periplasm] → H+ [cytosol] + Benzoate [cytosol]
   Genes: WP_092257657.1

25. Calcium transport via ABC system (periplasm), EC 3.6.3.8
   ATP [cytosol] + H2O [cytosol] + Calcium [periplasm] → ADP [cytosol] + Calcium [cytosol] + H+ [cytosol] + Phosphate [cytosol]
   Genes: WP_092255308.1

26. D-arabinose transport via proton antiport (periplasm)
   H+ [periplasm] + D Arabinose [cytosol] → H+ [cytosol] + D Arabinose [periplasm]
   Genes: WP_092255914.1 or WP_092258931.1

27. D-lactate transport via proton symport (periplasm)
   H+ [periplasm] + D-Lactate [periplasm] ⇌ H+ [cytosol] + D-Lactate [cytosol]
   Genes: WP_092257062.1

28. Formaldehyde transport via diffusion (periplasm)
   Formaldehyde [periplasm] ⇌ Formaldehyde [cytosol]
   Genes: none (spontaneous)

29. Iron (III) transport via ABC system (GTP) (periplasm)
   GTP [cytosol] + H2O [cytosol] + Fe3+ [periplasm] → Fe3+ [cytosol] + GDP [cytosol] + H+ [cytosol] + Phosphate [cytosol]
   Genes: WP_092260741.1

30. Enterochelin transport2 via ABC system periplasm
   ATP [cytosol] + Enterochelin [cytosol] + H2O [cytosol] → ADP [cytosol] + H+ [cytosol] + Phosphate [cytosol] + Enterochelin [periplasm]
   Genes: WP_092256972.1

31. D-glucose transport in via proton symport (periplasm)
   D-Glucose [periplasm] + H+ [periplasm] → D-Glucose [cytosol] + H+ [cytosol]
   Genes: WP_092259793.1

32. L-glutamine transport via ABC system (periplasm), EC 3.6.3.21
   ATP [cytosol] + H2O [cytosol] + L-Glutamine [periplasm] → ADP [cytosol] + L-Glutamine [cytosol] + H+ [cytosol] + Phosphate [cytosol]
   Genes: WP_092260059.1 and WP_092260061.1

33. Glycolate transport via proton symport, reversible (periplasm)
   Glycolate [periplasm] + H+ [periplasm] ⇌ Glycolate [cytosol] + H+ [cytosol]
   Genes: WP_092257062.1

34. Glycolate transport via sodium symport (periplasm)
   Glycolate [periplasm] + Sodium [periplasm] → Glycolate [cytosol] + Sodium [cytosol]
   Genes: WP_092261032.1

35. Glycerol transport via channel (periplasm)
   Glycerol [cytosol] ⇌ Glycerol [periplasm]
   Genes: none (spontaneous)

36. Reduced glutathione via ABC system (periplasm)
   ATP [cytosol] + H2O [cytosol] + Reduced glutathione [periplasm] → ADP [cytosol] + Reduced glutathione [cytosol] + H+ [cytosol] + Phosphate [cytosol]
   Genes: WP_092257843.1 and WP_092257846.1 and WP_092257849.1 and WP_092257852.1

37. H2O transport via diffusion (periplasm)
   H2O [periplasm] ⇌ H2O [cytosol]
   Genes: none (spontaneous)

38. Hydrogen transport diffusion (periplasm)
   H2 [periplasm] ⇌ H2 [cytosol]
   Genes: none (spontaneous)

39. Hexanoate transport via proton symport, reversible (periplasm)
   H+ [periplasm] + Hexanoate (n-C6:0) [periplasm] ⇌ H+ [cytosol] + Hexanoate (n-C6:0) [cytosol]

40. L-histidine transport via ABC system (periplasm), EC 3.6.3.21
   ATP [cytosol] + H2O [cytosol] + L-Histidine [periplasm] → ADP [cytosol] + H+ [cytosol] + L-Histidine [cytosol] + Phosphate [cytosol]
   Genes: WP_092260059.1 and WP_092260061.1

41. Lactose transport via proton aniport (periplasm)
   Lactose [cytosol] + H+ [periplasm] → H+ [cytosol] + Lactose [periplasm]
   Genes: WP_092258931.1

42. L-lactate reversible transport via proton symport (periplasm)
   H+ [periplasm] + L-Lactate [periplasm] ⇌ H+ [cytosol] + L-Lactate [cytosol]
   Genes: WP_092257062.1

43. L-lysine transport via ABC system (periplasm), EC 3.6.3.21
   ATP [cytosol] + H2O [cytosol] + L-Lysine [periplasm] → ADP [cytosol] + H+ [cytosol] + L-Lysine [cytosol] + Phosphate [cytosol]
   Genes: WP_092260059.1 and WP_092260061.1

44. Phenylacetic acid transport via sodium symport MSF
   Sodium [periplasm] + Phenylacetic acid [periplasm] ⇌ Sodium [cytosol] + Phenylacetic acid [cytosol]

45. Phosphatidylethanolamine transport via ABC system (n-C12:0, periplasm)
   ATP [cytosol] + H2O [cytosol] + Phosphatidylethanolamine (didodecanoyl, n-C12:0) [cytosol] → ADP [cytosol] + H+ [cytosol] + Phosphate [cytosol] + Phosphatidylethanolamine (didodecanoyl, n-C12:0) [periplasm]
   Genes: WP_092255547.1 or WP_092260025.1

46. Phosphatidylethanolamine transport via ABC system (n-C14:0, periplasm)
   ATP [cytosol] + H2O [cytosol] + Phosphatidylethanolamine (ditetradecanoyl, n-C14:0) [cytosol] → ADP [cytosol] + H+ [cytosol] + Phosphate [cytosol] + Phosphatidylethanolamine (ditetradecanoyl, n-C14:0) [periplasm]
   Genes: WP_092255547.1 or WP_092260025.1

47. Phosphatidylethanolamine transport via ABC system (n-C14:1, periplasm)
   ATP [cytosol] + H2O [cytosol] + Phosphatidylethanolamine (ditetradec-7-enoyl, n-C14:1) [cytosol] → ADP [cytosol] + H+ [cytosol] + Phosphate [cytosol] + Phosphatidylethanolamine (ditetradec-7-enoyl, n-C14:1) [periplasm]
   Genes: WP_092255547.1 or WP_092260025.1

48. Phosphatidylethanolamine transport via ABC system (n-C16:0, periplasm)
   ATP [cytosol] + H2O [cytosol] + Phosphatidylethanolamine (dihexadecanoyl, n-C16:0) [cytosol] → ADP [cytosol] + H+ [cytosol] + Phosphate [cytosol] + Phosphatidylethanolamine (dihexadecanoyl, n-C16:0) [periplasm]
   Genes: WP_092255547.1 or WP_092260025.1

49. Phosphatidylethanolamine transport via ABC system (n-C16:1, periplasm)
   ATP [cytosol] + H2O [cytosol] + Phosphatidylethanolamine (dihexadec-9enoyl, n-C16:1) [cytosol] → ADP [cytosol] + H+ [cytosol] + Phosphate [cytosol] + Phosphatidylethanolamine (dihexadec-9enoyl, n-C16:1) [periplasm]
   Genes: WP_092255547.1 or WP_092260025.1

50. Phosphatidylethanolamine transport via ABC system (n-C18:0, periplasm)
   ATP [cytosol] + H2O [cytosol] + Phosphatidylethanolamine (dioctadecanoyl, n-C18:0) [cytosol] → ADP [cytosol] + H+ [cytosol] + Phosphate [cytosol] + Phosphatidylethanolamine (dioctadecanoyl, n-C18:0) [periplasm]
   Genes: WP_092255547.1 or WP_092260025.1

51. Phosphatidylethanolamine transport via ABC system (n-C18:1, periplasm)
   ATP [cytosol] + H2O [cytosol] + Phosphatidylethanolamine (dioctadec-11-enoyl, n-C18:1) [cytosol] → ADP [cytosol] + H+ [cytosol] + Phosphate [cytosol] + Phosphatidylethanolamine (dioctadec-11-enoyl, n-C18:1) [periplasm]
   Genes: WP_092255547.1 or WP_092260025.1

52. Phosphatidylglycerol transport via ABC system (n-C12:0, periplasm)
   ATP [cytosol] + H2O [cytosol] + Phosphatidylglycerol (didodecanoyl, n-C12:0) [cytosol] → ADP [cytosol] + H+ [cytosol] + Phosphate [cytosol] + Phosphatidylglycerol (didodecanoyl, n-C12:0) [periplasm]
   Genes: WP_092255547.1 or WP_092260025.1

53. Phosphatidylglycerol transport via ABC system (n-C14:0, periplasm)
   ATP [cytosol] + H2O [cytosol] + Phosphatidylglycerol (ditetradecanoyl, n-C14:0) [cytosol] → ADP [cytosol] + H+ [cytosol] + Phosphate [cytosol] + Phosphatidylglycerol (ditetradecanoyl, n-C14:0) [periplasm]
   Genes: WP_092255547.1 or WP_092260025.1

54. Phosphatidylglycerol transport via ABC system (n-C14:1, periplasm)
   ATP [cytosol] + H2O [cytosol] + Phosphatidylglycerol (ditetradec-7-enoyl, n-C14:1) [cytosol] → ADP [cytosol] + H+ [cytosol] + Phosphate [cytosol] + Phosphatidylglycerol (ditetradec-7-enoyl, n-C14:1) [periplasm]
   Genes: WP_092255547.1 or WP_092260025.1

55. Phosphatidylglycerol transport via ABC system (n-C16:0, periplasm)
   ATP [cytosol] + H2O [cytosol] + Phosphatidylglycerol (dihexadecanoyl, n-C16:0) [cytosol] → ADP [cytosol] + H+ [cytosol] + Phosphate [cytosol] + Phosphatidylglycerol (dihexadecanoyl, n-C16:0) [periplasm]
   Genes: WP_092255547.1 or WP_092260025.1

56. Phosphatidylglycerol transport via ABC system (n-C16:1, periplasm)
   ATP [cytosol] + H2O [cytosol] + Phosphatidylglycerol (dihexadec-9-enoyl, n-C16:1) [cytosol] → ADP [cytosol] + H+ [cytosol] + Phosphate [cytosol] + Phosphatidylglycerol (dihexadec-9-enoyl, n-C16:1) [periplasm]
   Genes: WP_092255547.1 or WP_092260025.1

57. Phosphatidylglycerol transport via ABC system (n-C18:0, periplasm)
   ATP [cytosol] + H2O [cytosol] + Phosphatidylglycerol (dioctadecanoyl, n-C18:0) [cytosol] → ADP [cytosol] + H+ [cytosol] + Phosphate [cytosol] + Phosphatidylglycerol (dioctadecanoyl, n-C18:0) [periplasm]
   Genes: WP_092255547.1 or WP_092260025.1

58. Phosphatidylglycerol transport via ABC system (n-C18:1, periplasm)
   ATP [cytosol] + H2O [cytosol] + Phosphatidylglycerol (dioctadec-11-enoyl, n-C18:1) [cytosol] → ADP [cytosol] + H+ [cytosol] + Phosphate [cytosol] + Phosphatidylglycerol (dioctadec-11-enoyl, n-C18:1) [periplasm]
   Genes: WP_092255547.1 or WP_092260025.1

59. Protoheme transport via ABC system (periplasm), EC 3.6.3.41
   ATP [cytosol] + H2O [cytosol] + Protoheme [cytosol] → ADP [cytosol] + H+ [cytosol] + Phosphate [cytosol] + Protoheme [periplasm]

60. Na+/Propionate symporter (periplasm)
   Sodium [periplasm] + Propionate (n-C3:0) [periplasm] → Sodium [cytosol] + Propionate (n-C3:0) [cytosol]
   Genes: WP_092257024.1

61. L-proline reversible transport via proton symport (periplasm)
   H+ [periplasm] + L-Proline [periplasm] ⇌ H+ [cytosol] + L-Proline [cytosol]

62. Na+/Proline-L symporter (periplasm)
   Sodium [periplasm] + L-Proline [periplasm] → Sodium [cytosol] + L-Proline [cytosol]
   Genes: WP_092257024.1

63. Putrescine transport in via proton symport
   H+ [periplasm] + Putrescine [periplasm] → H+ [cytosol] + Putrescine [cytosol]
   Genes: WP_092256020.1

64. Salmochelin S4 transport via ABC system periplasm
   ATP [cytosol] + H2O [cytosol] + Salmochelin-S4 [cytosol] → ADP [cytosol] + H+ [cytosol] + Phosphate [cytosol] + Salmochelin-S4 [periplasm]
   Genes: WP_092256972.1

65. L-serine reversible transport via proton symport (periplasm)
   H+ [periplasm] + L-Serine [periplasm] ⇌ H+ [cytosol] + L-Serine [cytosol]

66. L-serine via sodium symport (periplasm)
   Sodium [periplasm] + L-Serine [periplasm] → Sodium [cytosol] + L-Serine [cytosol]
   Genes: WP_092259312.1

67. Shikimate transport in via proton symport (periplasm)
   H+ [periplasm] + Shikimate [periplasm] → H+ [cytosol] + Shikimate [cytosol]
   Genes: WP_092258464.1 or WP_092258510.1

68. L-tyrosine reversible transport via proton symport (periplasm)
   H+ [periplasm] + L-Tyrosine [periplasm] ⇌ H+ [cytosol] + L-Tyrosine [cytosol]
   Genes: WP_092256007.1

69. Uracil transport in via proton symport (periplasm)
   H+ [periplasm] + Uracil [periplasm] → H+ [cytosol] + Uracil [cytosol]
   Genes: WP_092254965.1

70. Vanillateproton symport transport
   H+ [periplasm] + Vanillate [periplasm] ⇌ H+ [cytosol] + Vanillate [cytosol]
   Genes: WP_092257704.1

71. Vanillinproton symport transport
   H+ [periplasm] + Vanillin [periplasm] ⇌ H+ [cytosol] + Vanillin [cytosol]
   Genes: WP_092257704.1

72. Melibiose transport in via symport (periplasm)
   H+ [periplasm] + Melibiose [periplasm] → H+ [cytosol] + Melibiose [cytosol]
   Genes: WP_092258801.1

73. Melibiose transport in via antiport (periplasm)
   Melibiose [cytosol] + H+ [periplasm] → H+ [cytosol] + Melibiose [periplasm]
   Genes: WP_092258931.1

74. L-threonine efflux transport via proton antiport (periplasm)
   L-Threonine [cytosol] + H+ [periplasm] → H+ [cytosol] + L-Threonine [periplasm]
   Genes: WP_092254546.1 or WP_092258860.1

75. L-threonine  via sodium symport (periplasm)
   Sodium [periplasm] + L-Threonine [periplasm] → Sodium [cytosol] + L-Threonine [cytosol]
   Genes: WP_092259312.1

Genes: WP_092258283.1, WP_092260361.1, WP_092256922.1, WP_092261032.1, WP_092258931.1, WP_092260059.1, WP_092260061.1, WP_092258440.1, WP_092257657.1, WP_092255308.1, WP_092255914.1, WP_092257062.1, WP_092260741.1, WP_092256972.1, WP_092259793.1, WP_092257843.1, WP_092257846.1, WP_092257849.1, WP_092257852.1, WP_092258801.1, WP_092255547.1, WP_092260025.1, WP_092257024.1, WP_092256020.1, WP_092259312.1, WP_092258464.1, WP_092258510.1, WP_092254546.1, WP_092258860.1, WP_092256007.1, WP_092254965.1, WP_092257704.1